Glycine biosynthesis in Sphingobacterium corticibacter

Class: Amino-acid biosynthesis. Proteins placed by automatic annotation (unreviewed entries).

Sub-pathway: glycine from L-serine
Step 1 of 1: glycine hydroxymethyltransferase (EC 2.1.2.1). Genes: glyA (DC487_11790, A0A2T8HH80)
  (6R)-5,10-methylene-5,6,7,8-tetrahydrofolate + glycine + H2O = (6S)-5,6,7,8-tetrahydrofolate + L-serine [RHEA:15481]
